MapMan bin: Coenzyme metabolism > prenylquinone synthesis > ubiquinone synthesis > 4-hydroxybenzoate:polyprenyl diphosphate transferase (COQ2)
Species: Galdieria sulphuraria
Database: MapMan bin assignment (Mercator4 X4, Ensembl Plants 39)
Identifier: 7.8.2.2
Parent bin: Coenzyme metabolism > prenylquinone synthesis > ubiquinone synthesis

Genes assigned to this bin (1):
- Gasu_03980 (4-hydroxybenzoate polyprenyltransferase)
